# Protein modification > N-linked glycosylation > complex N-glycan maturation > class-I glucosidase I

Organism: Chondrus crispus
Source: MapMan bin assignment (Mercator4 X4, Ensembl Plants 39)

Genes assigned to this bin (1):
- CHC_T00009379001 (alpha-glucosidase)

Identifier: 18.1.6.1
Parent bin: Protein modification > N-linked glycosylation > complex N-glycan maturation
